Tetrahydrofolate interconversion in Eggerthia catenaformis OT 569 = DSM 20559

Class: One-carbon metabolism. Proteins placed by automatic annotation (unreviewed entries).

Member: glycine hydroxymethyltransferase (EC 2.1.2.1). Genes: glyA (HMPREF9943_00096, M2PQ06)
  (6R)-5,10-methylene-5,6,7,8-tetrahydrofolate + glycine + H2O = (6S)-5,6,7,8-tetrahydrofolate + L-serine [RHEA:15481]
Member: formate--tetrahydrofolate ligase (EC 6.3.4.3). Genes: fhs (HMPREF9943_01406, M2Q024)
  (6S)-5,6,7,8-tetrahydrofolate + formate + ATP = (6R)-10-formyltetrahydrofolate + ADP + phosphate [RHEA:20221]
Member: methenyltetrahydrofolate cyclohydrolase (EC 3.5.4.9); methylenetetrahydrofolate dehydrogenase (NADP(+)) (EC 1.5.1.5). Genes: folD (HMPREF9943_01848, M2Q0T0)
  (6R)-5,10-methenyltetrahydrofolate + H2O = (6R)-10-formyltetrahydrofolate + H(+) [RHEA:23700]
  (6R)-5,10-methylene-5,6,7,8-tetrahydrofolate + NADP(+) = (6R)-5,10-methenyltetrahydrofolate + NADPH [RHEA:22812]
